A KEGG organism pathway
Organism: Streptomyces huasconensis (Prokaryotes > Bacteria > Actinomycetota > Streptomyces)
Projected from a reference pathway through KEGG orthologs, so not all of it need apply to this organism.

## Reaction sequence 1
1) Propanoyl-CoA => (S)-Methylmalonyl-CoA. ATP + Propanoyl-CoA + HCO3- <=> ADP + Orthophosphate + (S)-Methylmalonyl-CoA (R01859, EC 6.4.1.3). Catalysed by acetyl-CoA/propionyl-CoA/long-chain acyl-CoA carboxylase, biotin carboxylase, biotin carboxyl carrier protein: J2N69_23175; propionyl-CoA/long-chain acyl-CoA carboxylase carboxyl transferase subunit: J2N69_23195; acyl-CoA carboxylase epsilon subunit: J2N69_23190.
2) (S)-Methylmalonyl-CoA <=> (R)-Methylmalonyl-CoA. (R)-Methylmalonyl-CoA <=> (S)-Methylmalonyl-CoA (R02765, EC 5.1.99.1). Catalysed by methylmalonyl-CoA/ethylmalonyl-CoA epimerase: mce (J2N69_25610).
3) (R)-Methylmalonyl-CoA <=> Succinyl-CoA (R00833, EC 5.4.99.2). Catalysed by methylmalonyl-CoA mutase: mutA (J2N69_02105), scpA (J2N69_02110); methylmalonyl-CoA mutase, N-terminal domain: J2N69_22905.

## Further reactions
* Propenoyl-CoA <=> 3-Hydroxypropionyl-CoA. 3-Hydroxypropionyl-CoA <=> Propenoyl-CoA + H2O (R03045, EC 4.2.1.17). Catalysed by enoyl-CoA hydratase: J2N69_25980; 3-hydroxyacyl-CoA dehydrogenase / enoyl-CoA hydratase / 3-hydroxybutyryl-CoA epimerase: J2N69_32675.
* 3-Oxopropanoate => Acetyl-CoA. 3-Oxopropanoate + CoA + NAD+ <=> Acetyl-CoA + CO2 + NADH + H+ (R00705, EC 1.2.1.18, 1.2.1.27). Catalysed by malonate-semialdehyde dehydrogenase (acetylating) / methylmalonate-semialdehyde dehydrogenase: mmsA (J2N69_12435).
* 3-Oxopropanoate => Acetyl-CoA. 3-Oxopropanoate + CoA + NADP+ <=> Acetyl-CoA + CO2 + NADPH + H+ (R00706, EC 1.2.1.18). Catalysed by malonate-semialdehyde dehydrogenase (acetylating) / methylmalonate-semialdehyde dehydrogenase: mmsA.
* Propanoyl-CoA <=> Propionyladenylate. Propionyladenylate + CoA <=> AMP + Propanoyl-CoA (R00926, EC 6.2.1.1). Catalysed by acetyl-CoA synthetase: acs (J2N69_20215).
* Propionyladenylate <=> Propanoate. ATP + Propanoate <=> Diphosphate + Propionyladenylate (R01354, EC 6.2.1.1). Catalysed by acetyl-CoA synthetase: acs.
* Propanoate <=> Propanoyl-CoA. ATP + Propanoate + CoA <=> ADP + Orthophosphate + Propanoyl-CoA (R00920, EC 6.2.1.13). Catalysed by acetate---CoA ligase (ADP-forming): J2N69_15610.
* Propanoyl phosphate <=> Propanoyl-CoA. Propanoyl-CoA + Orthophosphate <=> Propanoyl phosphate + CoA (R00921, EC 2.3.1.8). Catalysed by phosphate acetyltransferase: pta (J2N69_25760).
* Thiamin diphosphate + 2-Oxobutanoate => 2-(alpha-Hydroxypropyl)thiamine diphosphate. 2-Oxobutanoate + Thiamin diphosphate <=> 2-(alpha-Hydroxypropyl)thiamine diphosphate + CO2 (R10996, EC 1.2.4.4). Catalysed by 2-oxoisovalerate dehydrogenase E1 component subunit alpha: pdhA (J2N69_19145), pdhA (J2N69_19210); 2-oxoisovalerate dehydrogenase E1 component subunit beta: J2N69_19150, J2N69_19215.
* 2-(alpha-Hydroxypropyl)thiamine diphosphate + Enzyme N6-(lipoyl)lysine <=> Enzyme N6-(S-propyldihydrolipoyl)lysine + Thiamin diphosphate (R10997, EC 1.2.4.4). Catalysed by 2-oxoisovalerate dehydrogenase E1 component subunit alpha: pdhA; 2-oxoisovalerate dehydrogenase E1 component subunit beta: J2N69_19150, J2N69_19215.
* Enzyme N6-(S-propyldihydrolipoyl)lysine => Enzyme N6-(dihydrolipoyl)lysine + Propanoyl-CoA. Propanoyl-CoA + Enzyme N6-(dihydrolipoyl)lysine <=> CoA + Enzyme N6-(S-propyldihydrolipoyl)lysine (R10998, EC 2.3.1.168). Catalysed by 2-oxoisovalerate dehydrogenase E2 component (dihydrolipoyl transacylase): J2N69_19155, J2N69_19220.
* Enzyme N6-(dihydrolipoyl)lysine => Enzyme N6-(lipoyl)lysine. Enzyme N6-(dihydrolipoyl)lysine + NAD+ <=> Enzyme N6-(lipoyl)lysine + NADH + H+ (R07618, EC 1.8.1.4). Catalysed by dihydrolipoyl dehydrogenase: lpdA (J2N69_01725), lpdA (J2N69_09405).
* Propanoate <=> Propanoyl phosphate. ATP + Propanoate <=> ADP + Propanoyl phosphate (R01353, EC 2.7.2.1). Catalysed by acetate kinase: J2N69_25755.
* beta-Alanine <=> 3-Oxopropanoate. beta-Alanine + 2-Oxoglutarate <=> 3-Oxopropanoate + L-Glutamate (R00908, EC 2.6.1.19). Catalysed by 4-aminobutyrate aminotransferase: J2N69_31030; 4-aminobutyrate aminotransferase / (S)-3-amino-2-methylpropionate transaminase / 5-aminovalerate transaminase: gabT (J2N69_27135).
* Acetyl-CoA => Malonyl-CoA. ATP + Acetyl-CoA + HCO3- <=> ADP + Orthophosphate + Malonyl-CoA (R00742, EC 6.4.1.2). Catalysed by acetyl-CoA/propionyl-CoA/long-chain acyl-CoA carboxylase, biotin carboxylase, biotin carboxyl carrier protein: J2N69_23175.
* (S)-Methylmalonate semialdehyde => Propanoyl-CoA. (S)-Methylmalonate semialdehyde + CoA + NAD+ <=> Propanoyl-CoA + CO2 + NADH + H+ (R00935, EC 1.2.1.27). Catalysed by malonate-semialdehyde dehydrogenase (acetylating) / methylmalonate-semialdehyde dehydrogenase: mmsA.
* Succinate <=> Succinyl-CoA. ATP + Succinate + CoA <=> ADP + Orthophosphate + Succinyl-CoA (R00405, EC 6.2.1.5). Catalysed by succinyl-CoA synthetase alpha subunit: sucD (J2N69_22535); succinyl-CoA synthetase beta subunit: sucC (J2N69_22530).

This pathway is Propanoate metabolism - Streptomyces huasconensis.
KEGG pathway shk00640
Class: Metabolism > Carbohydrate metabolism

## Modules complete in this genome
* Propanoyl-CoA metabolism, propanoyl-CoA => succinyl-CoA (M00741)
